A KEGG organism pathway
Organism: Sphingomonas panacis (Prokaryotes > Bacteria > Alphaproteobacteria > Sphingomonas)
The steps and any description are KEGG's general ones. This genome's genes are matched to them by orthology.

Reactions:
  D-Glucose 1-phosphate => dTDP-glucose. dTTP + D-Glucose 1-phosphate <=> Diphosphate + dTDP-glucose (R02328, EC 2.7.7.24). Catalysed by glucose-1-phosphate thymidylyltransferase: AWL63_10900.
  dTDP-glucose => dTDP-4-oxo-6-deoxy-D-glucose. dTDP-glucose <=> dTDP-4-oxo-6-deoxy-D-glucose + H2O (R06513, EC 4.2.1.46). Catalysed by dTDP-glucose 4,6-dehydratase: AWL63_10915.

This pathway is Acarbose and validamycin biosynthesis - Sphingomonas panacis.
KEGG pathway span00525
Class: Metabolism > Biosynthesis of other secondary metabolites
